Isomerases: intramolecular lyases (EC 5.5) in the metabolic network bigg_iJN746 of Pseudomonas putida (strain ATCC 47054 / DSM 6125 / CFBP 8728 / NCIMB 11950 / KT2440)

- Muconate cycloisomerase (MUCCYCI): Mucolactone <=> Cis,cis-Muconate [cytoplasm]. Genes: PP_3715. EC 5.5.1.1
- 3 carboxy cis cis muconate cycloisomerase (MUCCY_kt): 3-carboxy-cis,cis-muconate => 4-Carboxymuconolactone [cytoplasm]. Genes: PP_1379. EC 5.5.1.2
